Glycerolipid metabolism - Hymenobacter canadensis
KEGG pathway hcw00561
Organism: Hymenobacter canadensis (Prokaryotes > Bacteria > Bacteroidota > Hymenobacter)
Derived from the reference map by orthology, which does not show that the pathway is active here.
Class: Metabolism > Lipid metabolism

Reactions
* 1-Acyl-sn-glycerol 3-phosphate => Phosphatidate. Phosphatidate + CoA <=> 1-Acyl-sn-glycerol 3-phosphate + Acyl-CoA (R02241, EC 2.3.1.51). Catalysed by 1-acyl-sn-glycerol-3-phosphate acyltransferase: O3303_10305.
* Acyl phosphate + sn-Glycerol 3-phosphate => 1-Acyl-sn-glycerol 3-phosphate. Acyl phosphate + sn-Glycerol 3-phosphate <=> 1-Acyl-sn-glycerol 3-phosphate + Orthophosphate (R12241, EC 2.3.1.275). Catalysed by acyl phosphate:glycerol-3-phosphate acyltransferase: plsY (O3303_12680).
* 1,2-Diacyl-sn-glycerol => Phosphatidate. ATP + 1,2-Diacyl-sn-glycerol <=> ADP + Phosphatidate (R02240, EC 2.7.1.107). Catalysed by diacylglycerol kinase (ATP): O3303_14755.
* 1,2-Diacyl-sn-glycerol => 3-D-Glucosyl-1,2-diacylglycerol. UDP-glucose + 1,2-Diacyl-sn-glycerol <=> UDP + 3-D-Glucosyl-1,2-diacylglycerol (R02689, EC 2.4.1.336). Catalysed by 1,2-diacylglycerol 3-beta-glucosyltransferase: O3303_02695.
* D-Glyceraldehyde <=> D-Glycerate. D-Glyceraldehyde + NAD+ + H2O <=> D-Glycerate + NADH + H+ (R01752, EC 1.2.1.3). Catalysed by aldehyde dehydrogenase (NAD+): O3303_13325.
* Glycerol <=> D-Glyceraldehyde. Glycerol + NADP+ <=> D-Glyceraldehyde + NADPH + H+ (R01041, EC 1.1.1.2). Catalysed by alcohol dehydrogenase (NADP+): O3303_18425.
* Acyl-[acyl-carrier protein] => Acyl phosphate. Acyl-[acyl-carrier protein] + Orthophosphate <=> Acyl phosphate + Acyl-carrier protein (R12240, EC 2.3.1.274). Catalysed by phosphate acyltransferase: plsX (O3303_03900).
